Alpha-ribazole biosynthesis in Rhodovulum bhavnagarense

Class: Nucleoside biosynthesis. Proteins placed by automatic annotation (unreviewed entries).

Sub-pathway: alpha-ribazole from 5,6-dimethylbenzimidazole
Step 1 of 2: nicotinate-nucleotide--dimethylbenzimidazole phosphoribosyltransferase (EC 2.4.2.21). Genes: cobT (EV663_101581, A0A4R2RJQ5)
  5,6-dimethylbenzimidazole + nicotinate beta-D-ribonucleotide = alpha-ribazole 5'-phosphate + nicotinate + H(+) [RHEA:11196]
